Organism: Cucumis sativus
Source: MapMan bin assignment (MapMan store resource 536)

Genes assigned to this bin (1):
- csav3_3g013580

MapMan bin: Lipid metabolism > sphingolipid metabolism > ceramide biosynthesis > ketosphinganine reductase (TSC10)
Identifier: 5.4.1.2
Parent bin: Lipid metabolism > sphingolipid metabolism > ceramide biosynthesis
